Glycogen biosynthesis in Amycolatopsis panacis

Class: Glycan biosynthesis. Proteins placed by automatic annotation (unreviewed entries).

Member: glucose-1-phosphate adenylyltransferase (EC 2.7.7.27). Genes: glgC (D5S19_26475, A0A419HS28)
  alpha-D-glucose 1-phosphate + ATP + H(+) = ADP-alpha-D-glucose + diphosphate [RHEA:12120]
Member: maltokinase (EC 2.7.1.175). Genes: D5S19_05080 (A0A419I916)
  D-maltose + ATP = alpha-maltose 1-phosphate + ADP + H(+) [RHEA:31915]
Other members. Genes: glgB (D5S19_05085, A0A419I9D6)
